Organism: Pisum sativum
Source: MapMan bin assignment (PLAZA 5.0)

Genes assigned to this bin (1):
- Psat2g005240

MapMan bin: Cellular respiration > glycolysis > cytosolic glycolysis > enolase
Identifier: 2.1.1.7
Parent bin: Cellular respiration > glycolysis > cytosolic glycolysis
